L-phenylalanine biosynthesis in Sulfuritortus calidifontis

Class: Amino-acid biosynthesis. Proteins placed by automatic annotation (unreviewed entries).

Sub-pathway: phenylpyruvate from prephenate
Step 1 of 1: prephenate dehydratase (EC 4.2.1.51); chorismate mutase (EC 5.4.99.5). Genes: EDC61_11332 (A0A4V2UQJ3)
  prephenate + H(+) = 3-phenylpyruvate + CO2 + H2O [RHEA:21648]
  chorismate = prephenate [RHEA:13897]
